Organism: Falsiroseomonas stagni DSM 19981. Proteins placed by automatic annotation (unreviewed entries).

Sub-pathway: CoA from (R)-pantothenate
Step 1 of 5: pantothenate kinase (EC 2.7.1.33). Genes: coaX (SAMN02745775_105288, A0A1I4BJ21)
  (R)-pantothenate + ATP = (R)-4'-phosphopantothenate + ADP + H(+) [RHEA:16373]
Step 3 of 5: phosphopantothenoylcysteine decarboxylase (EC 4.1.1.36); phosphopantothenate--cysteine ligase (CTP) (EC 6.3.2.5). Genes: coaBC (SAMN02745775_101219, A0A1I3XDX4)
  N-[(R)-4-phosphopantothenoyl]-L-cysteine + H(+) = (R)-4'-phosphopantetheine + CO2 [RHEA:16793]
  (R)-4'-phosphopantothenate + L-cysteine + CTP = N-[(R)-4-phosphopantothenoyl]-L-cysteine + CMP + diphosphate + H(+) [RHEA:19397]
Step 4 of 5: pantetheine-phosphate adenylyltransferase (EC 2.7.7.3). Genes: coaD (SAMN02745775_104224, A0A1I4AY09)
  (R)-4'-phosphopantetheine + ATP + H(+) = 3'-dephospho-CoA + diphosphate [RHEA:19801]
Step 5 of 5: dephospho-CoA kinase (EC 2.7.1.24). Genes: coaE (SAMN02745775_103148, A0A1I4A6P0)
  3'-dephospho-CoA + ATP = ADP + CoA + H(+) [RHEA:18245]

Pathway: coenzyme A biosynthesis (cofactor biosynthesis) in Falsiroseomonas stagni DSM 19981.
